Steroid biosynthesis in Acinetobacter proteolyticus
Subsystem of 1217713.3 (emmamglass/ProbioticsAndWomensHealth), a genome-scale metabolic model of Acinetobacter proteolyticus. It holds 5 reactions and 2 genes.
The model file names no subsystems; reactions are grouped by the subsystem or pathway that their identifiers have in BiGG, VMH, KEGG or MetaCyc, so a group may be only a fragment of its pathway.
The model names genes by KEGG entries, such as maq:Maqu_1588. These are probably homologs, not this organism's own genes.

reaction | equation | compartment | EC | gene rule | PMID
rxn01066_c: cholesterol ester acylhydrolase | Cholesterol ester + H2O <-> Cholesterol + Carboxylic acid + H+ | cytosol | 3.1.1.13 | maq:Maqu_1588 | -
rxn15679_c: 5alpha-cholest-7-en-3beta-ol, NAD(P)H:oxygen 5-oxidoreductase | Episterol + NADP <-> 5-Dehydroepisterol + NADPH + H+ | cytosol | 1.14.21.6 | hhy:Halhy_6584 | -
rxn33738_c: R07491 | Episterol <-> 2 H+ + 5-Dehydroepisterol | cytosol | 1.14.21.6, 1.3.3.- | hhy:Halhy_6584 | -
rxn07317_c: rxn07317 | delta7-Avenasterol <-> 5-Dehydroavenasterol + 2 H+ | cytosol | 1.14.21.6 | hhy:Halhy_6584 | -
rxn35629_c: Delta7-Sterol-C5(6)-Desaturase | Lathosterol + NADPH + O2 + H+ -> Provitamin D3 + 2 H2O + NADP | cytosol | 1.14.21.6 | hhy:Halhy_6584 | -

Genes: maq:Maqu_1588, hhy:Halhy_6584